Unassigned in Staphylococcus simulans ACS 120 V Sch1
Subsystem of AGORA2 Staphylococcus simulans ACS 120 V Sch1, a genome-scale metabolic model of Staphylococcus simulans ACS 120 V Sch1, version 2.01. It holds 6 reactions and 6 genes.

1. Oxaloacetate Decarboxylase (OAADC), EC 1.1.1.38, 1.1.1.40, 4.1.1.-, 4.1.1.3
   H+ + Oxaloacetate -> CO2 + Pyruvate  (cytosol)
   Genes: g.28050.CDS.1184

2. Propanoate:CoA ligase (AMP-forming) irreversible (r0318i)
   ATP + H+ + Propionate -> Propinol adenylate + Diphosphate  (cytosol)
   Genes: g.28050.CDS.1373

3. Propinol Adenylate:Coa Ligase (AMP-Forming) Ec:6.2.1.17 Ec:6.2.1.1 (r0220)
   Propinol adenylate + CoA <-> AMP + H+ + Propanoyl-CoA  (cytosol)
   Genes: g.28050.CDS.1373

4. ATP:(R)-Glycerate 3-Phosphotransferase Ec:2.7.1.31 (r0339)
   ATP + D-glycerate -> 3-Phospho-D-glycerate + ADP + H+  (cytosol)
   Genes: g.28050.CDS.2280 or g.28050.CDS.67 or g.28050.CDS.1553

5. Isocitrate:NADP+ Oxidoreductase (Decarboxylating) Ec:1.1.1.42 (r0422)
   Isocitrate + NADP+ <-> oxalatosuccinate(3-) + H+ + NADPH  (cytosol)
   Genes: g.28050.CDS.1366

6. Oxalosuccinate:NADP+ Oxidoreductase (Decarboxylating) Ec:1.1.1.42 (r0082)
   oxalatosuccinate(3-) + H+ -> 2-Oxoglutarate + CO2  (cytosol)
   Genes: g.28050.CDS.1366